Tetrahydrofolate interconversion in Eoetvoesiella caeni

Class: One-carbon metabolism. Proteins placed by automatic annotation (unreviewed entries).

Member: glycine hydroxymethyltransferase (EC 2.1.2.1). Genes: glyA (DFR37_104115, A0A366HC80)
  (6R)-5,10-methylene-5,6,7,8-tetrahydrofolate + glycine + H2O = (6S)-5,6,7,8-tetrahydrofolate + L-serine [RHEA:15481]
Member: methylenetetrahydrofolate reductase (NADH) (EC 1.5.1.54); methylenetetrahydrofolate reductase [NAD(P)H] (EC 1.5.1.20). Genes: DFR37_11311 (A0A366H484)
  (6S)-5-methyl-5,6,7,8-tetrahydrofolate + NAD(+) = (6R)-5,10-methylene-5,6,7,8-tetrahydrofolate + NADH + H(+) [RHEA:19821]
Member: methylenetetrahydrofolate dehydrogenase (NADP(+)) (EC 1.5.1.5); methenyltetrahydrofolate cyclohydrolase (EC 3.5.4.9). Genes: folD (DFR37_101178, A0A366HJG4)
  (6R)-5,10-methylene-5,6,7,8-tetrahydrofolate + NADP(+) = (6R)-5,10-methenyltetrahydrofolate + NADPH [RHEA:22812]
  (6R)-5,10-methenyltetrahydrofolate + H2O = (6R)-10-formyltetrahydrofolate + H(+) [RHEA:23700]
